UMP biosynthesis via salvage pathway in Acinetobacter rongchengensis

Class: Pyrimidine metabolism. Proteins placed by automatic annotation (unreviewed entries).

Sub-pathway: UMP from uracil
Step 1 of 1: uracil phosphoribosyltransferase (EC 2.4.2.9). Genes: upp (D7V20_08725, A0A3A8EXL9)
  UMP + diphosphate = 5-phospho-alpha-D-ribose 1-diphosphate + uracil [RHEA:13017]
